Divinyl ether biosynthesis II (13-LOX)

Organism: Populus trichocarpa
Source: Plant Reactome R-PTI-1119566; GO: ether biosynthetic process (GO:1901503)

Inferred computationally, by protein orthology, from the curated rice pathway; names of forms and residue numbers follow that pathway's proteins.

Parent pathway: Secondary metabolism

Steps:

Reaction 1: Lipoxygenase
Reaction: LINA + O2 -> 13-HPOD
Location: cytosol
Where:
  LINA = linoleic acid
  13-HPOD = 13(S)-HPODE